One subsystem of EMBL GEMs Streptococcus macacae NCTC 11558, a genome-scale metabolic model of Streptococcus macacae NCTC 11558: 5 reactions and 4 genes.
The model file names no subsystems; reactions are grouped by the subsystem or pathway that their identifiers have in BiGG, VMH, KEGG or MetaCyc, so a group may be only a fragment of its pathway.

1. Glucose 6 phosphate isomerase, EC 5.3.1.9
   D-Glucose 6-phosphate <=> Beta D glucose 6 phosphate  (cytosol)
   Genes: WP_003079755.1

2. Ribose-5-phosphate isomerase, EC 5.3.1.6
   Alpha-D-Ribose 5-phosphate <=> D-Ribulose 5-phosphate  (cytosol)
   Genes: WP_003079744.1

3. Ribulose 5-phosphate 3-epimerase, EC 5.1.3.1
   D-Ribulose 5-phosphate <=> D-Xylulose 5-phosphate  (cytosol)
   Genes: WP_003081792.1

4. Transketolase, EC 2.2.1.1
   Alpha-D-Ribose 5-phosphate + D-Xylulose 5-phosphate <=> Glyceraldehyde 3-phosphate + Sedoheptulose 7-phosphate  (cytosol)
   Genes: WP_003080361.1

5. Transketolase, EC 2.2.1.1
   D-Erythrose 4-phosphate + D-Xylulose 5-phosphate <=> D-Fructose 6-phosphate + Glyceraldehyde 3-phosphate  (cytosol)
   Genes: WP_003080361.1

Genes: WP_003079755.1, WP_003081792.1, WP_003079744.1, WP_003080361.1

Subsystem: Pentose phosphate pathway